L-histidine degradation into L-glutamate in Chryseobacterium formosense

Class: Amino-acid degradation. Proteins placed by automatic annotation (unreviewed entries).

Sub-pathway: N-formimidoyl-L-glutamate from L-histidine
Step 1 of 3: histidine ammonia-lyase (EC 4.3.1.3). Genes: IX39_01975 (A0A085Z4U5)
  L-histidine = trans-urocanate + NH4(+) [RHEA:21232]
Step 2 of 3: urocanate hydratase (EC 4.2.1.49). Genes: IX39_16815 (A0A085Z0U5)
  4-imidazolone-5-propanoate = trans-urocanate + H2O [RHEA:13101]

Sub-pathway: L-glutamate from N-formimidoyl-L-glutamate (hydrolase route)
Step 1 of 1: formimidoylglutamase (EC 3.5.3.8). Genes: hutG (IX39_18530, A0A085Z000)
  N-formimidoyl-L-glutamate + H2O = formamide + L-glutamate [RHEA:22492]
